Cysteine Metabolism in Flavobacterium sasangense DSM 21067
Subsystem of EMBL GEMs Flavobacterium sasangense DSM 21067, a genome-scale metabolic model of Flavobacterium sasangense DSM 21067. It holds 9 reactions and 12 genes.
The model file names no subsystems; reactions are grouped by the subsystem or pathway that their identifiers have in BiGG, VMH, KEGG or MetaCyc, so a group may be only a fragment of its pathway.

reaction | equation | compartment | EC | gene rule | PMID
AMPTASECG: Alanyl aminopeptidase (cys-gly) | Cys-Gly + H2O -> L-Cysteine + Glycine | cytosol | 3.4.13.18 | WP_026725028.1 or WP_026726363.1 | -
CYSDS: Cysteine Desulfhydrase | L-Cysteine + H2O -> Hydrogen sulfide + Ammonium + Pyruvate | cytosol | 4.4.1.8 | WP_026724895.1 or WP_026725144.1 or WP_026725912.1 | -
CYSS: Cysteine synthase | O-Acetyl-L-serine + Hydrogen sulfide -> Acetate + L-Cysteine + H+ | cytosol | 2.5.1.65 | WP_026725759.1 or WP_026725915.1 | -
CYSDSF: Cysteine desulfurase | L-Cysteine -> L-Alanine + Sulfur | cytosol | - | WP_026725028.1 | -
SADT2: Sulfate adenyltransferase | ATP + GTP + H2O + Sulfate -> Adenosine 5'-phosphosulfate + GDP + Phosphate + Diphosphate | cytosol | 2.7.7.4 | WP_026724875.1 | -
ADSK: Adenylyl-sulfate kinase | Adenosine 5'-phosphosulfate + ATP -> ADP + H+ + 3'-Phosphoadenylyl sulfate | cytosol | 2.7.1.25 | WP_026725609.1 | -
PAPSR: Phosphoadenylyl-sulfate reductase (thioredoxin) | 3'-Phosphoadenylyl sulfate + Reduced thioredoxin -> 2 H+ + Adenosine 3',5'-bisphosphate + Sulfite + Oxidized thioredoxin | cytosol | 1.8.4.8 | WP_026724422.1 | -
BPNT: 3',5'-bisphosphate nucleotidase | H2O + Adenosine 3',5'-bisphosphate -> AMP + Phosphate | cytosol | 3.1.3.7 | WP_026725287.1 | -
SERAT: Serine O-acetyltransferase | Acetyl-CoA + L-Serine <-> O-Acetyl-L-serine + CoA | cytosol | 2.3.1.30 | WP_026725381.1 | -

Genes: WP_026725609.1, WP_026725028.1, WP_026726363.1, WP_026725287.1, WP_026724895.1, WP_026725144.1, WP_026725912.1, WP_026725759.1, WP_026725915.1, WP_026724422.1, WP_026724875.1, WP_026725381.1